One subsystem of Corynebacterium-Pseudopelargi (paromita98/RECONSTRUCTION-OF-GENOME-SCALE-METABOLIC-MODEL), a genome-scale metabolic model of Corynebacterium pseudopelargi: 10 reactions and 2 genes.

- 3 H2O + GTP -> PPi + 3 H+ + Formate + 2,5-Diamino-6-(5'-phosphoribosylamino)-4-pyrimidineone in the cytosol. GTP 7,8-8,9-dihydrolase (diphosphate-forming) (EC 3.5.4.25), encoded by NZ_CP033898_1_1129636_1130874. KEGG R00425; MetaNetX MNXR100455.
- H2O + H+ + 2,5-Diamino-6-(5'-phosphoribosylamino)-4-pyrimidineone -> NH3 + 5-Amino-6--5-phosphoribosylaminouracil in the cytosol. 2,5-Diamino-6-hydroxy-4-(5-phosphoribosylamino)-pyrimidine 2-aminohydrolase (EC 3.5.4.26), no gene assigned. KEGG R03459; MetaNetX MNXR97435.
- NADP + 5-Amino-6--5-phosphoribitylaminouracil <-> H+ + NADPH + 5-Amino-6--5-phosphoribosylaminouracil in the cytosol. 5-amino-6-(5-phosphoribitylamino)uracil:NADP+ 1'-oxidoreductase (EC 1.1.1.193), no gene assigned. KEGG R03458; MetaNetX MNXR95898.
- D-Ribulose5-phosphate -> H+ + Formate + 3-4-dihydroxy-2-butanone4-phosphate in the cytosol. D-ribulose 5-phosphate formate-lyase (L-3,4-dihydroxybutan-2-one 4-phosphate-forming) (EC 4.1.99.12), encoded by NZ_CP033898_1_1129636_1130874. KEGG R07281; MetaNetX MNXR97178.
- 4--1-D-Ribitylamino-5-aminouracil + 3-4-dihydroxy-2-butanone4-phosphate <-> 2 H2O + Phosphate + H+ + 6-7-Dimethyl-8--1-D-ribityllumazine in the cytosol. 5-amino-6-(D-ribitylamino)uracil butanedionetransferase (EC 2.5.1.78), encoded by NZ_CP033898_1_1130915_1131376. KEGG R04457; MetaNetX MNXR97501.
- H+ + 2 6-7-Dimethyl-8--1-D-ribityllumazine -> Riboflavin + 4--1-D-Ribitylamino-5-aminouracil in the cytosol. 6,7-Dimethyl-8-(1-D-ribityl)lumazine:6,7-dimethyl-8-(1-D-ribityl)lumazine 2,3-butanediyltransferase (EC 2.5.1.9), no gene assigned. KEGG R00066; MetaNetX MNXR103430.
- Riboflavin + ATP -> H+ + ADP + FMN in the cytosol. ATP:riboflavin 5'-phosphotransferase (EC 2.7.1.26), no gene assigned. KEGG R00549; MetaNetX MNXR103429.
- ATP + FMN <-> PPi + FAD in the cytosol. ATP:FMN adenylyltransferase (EC 2.7.7.2), no gene assigned. KEGG R00161; MetaNetX MNXR95501.
- H2O + H+ + 2,5-diamino-6-ribitylamino-4(3H)-pyrimidinone 5'-phosphate -> NH3 + 5-Amino-6--5-phosphoribitylaminouracil in the cytosol. 2,5-diamino-6-ribitylamino-4(3H)-pyrimidinone 5'-phosphate deaminase (EC 3.5.4.26), no gene assigned. KEGG R09377; MetaNetX MNXR112805.
- H2O + 5-Amino-6--5-phosphoribitylaminouracil -> Phosphate + 4--1-D-Ribitylamino-5-aminouracil in the cytosol. pyrimidine phosphatase (EC 3.1.3.104), no gene assigned. KEGG R07280; MetaNetX MNXR96145.

Subsystem: flavin biosynthesis I (bacteria and plants)